A KEGG organism pathway
Organism: Oncorhynchus tshawytscha (Chinook salmon) (Eukaryotes > Animals > Fishes > other Teleostei)
Projected from a reference pathway through KEGG orthologs, so not all of it need apply to this organism.

Reaction sequence 1:
1. L-Glutamate => gamma-L-Glutamyl-L-cysteine. ATP + L-Glutamate + L-Cysteine <=> ADP + Orthophosphate + gamma-L-Glutamyl-L-cysteine (R00894, EC 6.3.2.2). Catalysed by glutamate---cysteine ligase catalytic subunit: gclc (112224639), 112256921; glutamate---cysteine ligase regulatory subunit: gclm (112246505), 112250992.
2. gamma-L-Glutamyl-L-cysteine => Glutathione. ATP + gamma-L-Glutamyl-L-cysteine + Glycine <=> ADP + Orthophosphate + Glutathione (R00497, EC 6.3.2.3). Catalysed by glutathione synthase: gss (112232634).

Further reactions:
- gamma-L-Glutamyl-L-cysteine => L-Cysteine + 5-Oxoproline. gamma-L-Glutamyl-L-cysteine <=> 5-Oxoproline + L-Cysteine (R02743, EC 4.3.2.9). Catalysed by gamma-glutamylcyclotransferase: 112227899, ggctb (112236468), 112244893, ggcta (112264468).
- 5-Oxoproline => L-Glutamate. ATP + 5-Oxoproline + 2 H2O <=> ADP + Orthophosphate + L-Glutamate (R00251, EC 3.5.2.9). Catalysed by 5-oxoprolinase (ATP-hydrolysing): oplah (112234063).
- NADPH + Glutathione disulfide => NADP+ + Glutathione. 2 Glutathione + NADP+ <=> Glutathione disulfide + NADPH + H+ (R00115, EC 1.8.1.7). Catalysed by glutathione reductase (NADPH): gsr (112235401).
- Glutathione => Glutathione disulfide. Hydrogen peroxide + 2 Glutathione <=> Glutathione disulfide + 2 H2O (R00274, EC 1.11.1.9). Catalysed by glutathione peroxidase: 112237244, 112240611, gpx7 (112251339), gpx9 (112253214), gpx2 (112261809), 112263953.
- Glutathione => Cys-Gly + L-Glutamate. Glutathione + H2O <=> Cys-Gly + L-Glutamate (R00494, EC 3.4.19.13). Catalysed by gamma-glutamyltranspeptidase / glutathione hydrolase: 112219796, 112222321, 112251131; gamma-glutamyltranspeptidase / glutathione hydrolase / leukotriene-C4 hydrolase: ggt5b (112219437), ggt1b (112219438), ggt5a (112248380), 112249675, 112257589, 112263015.
- Cys-Gly => Glycine + L-Cysteine. Cys-Gly + H2O <=> L-Cysteine + Glycine (R00899, EC 3.4.11.1, 3.4.11.2). Catalysed by leucyl aminopeptidase: 112248620, zgc:152830 (112262734); aminopeptidase N: anpeplb (112218554), 112219219, 112252374, 112253222, 112260931; cytosol aminopeptidase: 112224901, lap3 (112242507).
- Glutathione + L-Amino acid => (5-L-Glutamyl)-L-amino acid + Cys-Gly. Glutathione + L-Amino acid <=> Cys-Gly + (5-L-Glutamyl)-L-amino acid (R01262, EC 2.3.2.2). Catalysed by gamma-glutamyltranspeptidase / glutathione hydrolase: 112219796, 112222321, 112251131; gamma-glutamyltranspeptidase / glutathione hydrolase / leukotriene-C4 hydrolase: ggt5b, ggt1b, ggt5a, 112249675, 112257589, 112263015.
- (5-L-Glutamyl)-L-amino acid <=> 5-Oxoproline + L-Amino acid (R03749, EC 4.3.2.9). Catalysed by gamma-glutamylcyclotransferase: 112227899, ggctb, 112244893, ggcta.
- Glutathione => Glutathione disulfide. Insulin + 2 Glutathione <=> Reduced insulin + Glutathione disulfide (R02824, EC 1.8.4.2). Catalysed by protein-disulfide reductase (glutathione): txndc12 (112227276).
- Glutathione => Glutathione disulfide. Lipid hydroperoxide + 2 Glutathione <=> Lipid + Glutathione disulfide + 2 H2O (R03167, EC 1.11.1.12). Catalysed by phospholipid-hydroperoxide glutathione peroxidase: 112250826, gpx4a (112252227), 112260797.
- RX + Glutathione => R-S-Glutathione. RX + Glutathione <=> Halide + R-S-Glutathione (R03522, EC 2.5.1.18). Catalysed by glutathione S-transferase: mgst2 (112220927), 112222411, 112224644, 112226750, 112229561, 112234550, gstr (112235537), 112241126, 112241127, gstt1a (112248346), 112254567, 112256993, 112260693, mgst3b (112261890), gstt2 (112264021); prostaglandin-H2 D-isomerase / glutathione transferase: 112248322; glutathione S-transferase kappa 1: 112225920, 112253768; glutathione S-transferase P: 112221077, 112256361, 112256363; glutathione transferase: lancl1 (112239513).
- R-S-Glutathione => R-S-Cysteinylglycine + L-Glutamate. R-S-Glutathione + H2O <=> R-S-Cysteinylglycine + L-Glutamate (R03916, EC 2.3.2.2). Catalysed by gamma-glutamyltranspeptidase / glutathione hydrolase: 112219796, 112222321, 112251131; gamma-glutamyltranspeptidase / glutathione hydrolase / leukotriene-C4 hydrolase: ggt5b, ggt1b, ggt5a, 112249675, 112257589, 112263015.
- R-S-Cysteinylglycine => S-Substituted L-cysteine + Glycine. R-S-Cysteinylglycine + H2O <=> S-Substituted L-cysteine + Glycine (R04951, EC 3.4.11.1, 3.4.11.2). Catalysed by leucyl aminopeptidase: 112248620, zgc:152830; aminopeptidase N: anpeplb, 112219219, 112252374, 112253222, 112260931; cytosol aminopeptidase: 112224901, lap3.
- S-Substituted L-cysteine + Acetyl-CoA => S-Substituted N-acetyl-L-cysteine. Acetyl-CoA + S-Substituted L-cysteine <=> CoA + S-Substituted N-acetyl-L-cysteine (R04950, EC 2.3.1.80). Catalysed by N-acetyltransferase 8: 112221405, nat8 (112226697), nat8l2 (112255536), 112256967, 121846867.
- Glutathione => Glutathione disulfide. Protein dithiol + Glutathione disulfide <=> Protein disulfide + 2 Glutathione (R03915, EC 1.8.4.2). Catalysed by protein-disulfide reductase (glutathione): txndc12.
- Glutathione <=> Cys-Gly + 5-Oxoproline (R11861, EC 4.3.2.7). Catalysed by glutathione-specific gamma-glutamylcyclotransferase: chac1 (112236603), chac2 (112240437), 112257140, 112262318.
- Glutathione => Glutathione disulfide. 2 Glutathione + ROOH <=> Glutathione disulfide + H2O + ROH (R12578, EC 1.11.1.27). Catalysed by peroxiredoxin 6: prdx6 (112248692), 112260685.
- Spermidine => Spermine. S-Adenosylmethioninamine + Spermidine <=> 5'-Methylthioadenosine + Spermine (R02869, EC 2.5.1.22). Catalysed by spermine synthase: 112228885, 112231243.
- Tryparedoxin => Tryparedoxin disulfide. 2'-Deoxyribonucleoside diphosphate + Tryparedoxin disulfide + H2O <=> Ribonucleoside diphosphate + Tryparedoxin (R08363, EC 1.17.4.1). Catalysed by ribonucleoside-diphosphate reductase subunit M1: 112228646, 112257760; ribonucleoside-diphosphate reductase subunit M2: 112217461, rrm2b (112229379), 112249990.
- Trypanothione => Trypanothione disulfide. 2'-Deoxyribonucleoside diphosphate + Trypanothione disulfide + H2O <=> Ribonucleoside diphosphate + Trypanothione (R08364, EC 1.17.4.1). Catalysed by ribonucleoside-diphosphate reductase subunit M1: 112228646, 112257760; ribonucleoside-diphosphate reductase subunit M2: 112217461, rrm2b, 112249990.
- NADP+ => NADPH. Isocitrate + NADP+ <=> 2-Oxoglutarate + CO2 + NADPH + H+ (R00267, EC 1.1.1.42). Catalysed by isocitrate dehydrogenase: idh2 (112218598), 112235315, 112238034, 112240973.
- NADP+ => NADPH. 6-Phospho-D-gluconate + NADP+ <=> D-Ribulose 5-phosphate + CO2 + NADPH + H+ (R01528, EC 1.1.1.44). Catalysed by 6-phosphogluconate dehydrogenase: pgd (112232610).
- NADP+ => NADPH. beta-D-Glucose 6-phosphate + NADP+ <=> D-Glucono-1,5-lactone 6-phosphate + NADPH + H+ (R02736, EC 1.1.1.363, 1.1.1.49). Catalysed by glucose-6-phosphate 1-dehydrogenase: 112215800, g6pd (112222156), 112232717.
- L-Ornithine => Putrescine. L-Ornithine <=> Putrescine + CO2 (R00670, EC 4.1.1.17). Catalysed by ornithine decarboxylase: 112232899, 112261649.
- Putrescine => Spermidine. S-Adenosylmethioninamine + Putrescine <=> 5'-Methylthioadenosine + Spermidine (R01920, EC 2.5.1.16). Catalysed by spermidine synthase: srm (112232617).
- Cadaverine => Aminopropylcadaverine. S-Adenosylmethioninamine + Cadaverine <=> 5'-Methylthioadenosine + Aminopropylcadaverine (R08359, EC 2.5.1.16). Catalysed by spermidine synthase: srm.

The pathway described above: Glutathione metabolism - Oncorhynchus tshawytscha (Chinook salmon)
KEGG pathway otw00480
Class: Metabolism > Metabolism of other amino acids

Modules complete in this genome:
- Glutathione biosynthesis, glutamate => glutathione (M00118)
